superpathway of isoleucine and valine biosynthesis

Organism: Solanum pennellii
Source: SpennelliiCyc enzyme list, placed on PMN pathways by enzyme name (computationally predicted pathway/genome database)

Steps:
[L-valine biosynthesis]
1. H+ + 2 pyruvate => (S)-2-acetolactate + CO2 (EC 2.2.1.6; ACETOLACTSYN-RXN)
   enzyme: acetolactate synthase, encoded by Sopen07g030210, Sopen03g008440, Sopen11g004560, Sopen06g019960, Sopen12g009610
2. (S)-2-acetolactate + NADPH + H+ => (2R)-2,3-dihydroxy-3-methylbutanoate + NADP+ (EC 1.1.1.86; ACETOLACTREDUCTOISOM-RXN)
   enzyme: (2R)-2,3-dihydroxy-3-methylbutanoate:NADP+ oxidoreductase (isomerizing), encoded by Sopen07g027240, Sopen12g006200
3. (2R)-2,3-dihydroxy-3-methylbutanoate => 3-methyl-2-oxobutanoate + H2O (EC 4.2.1.9; DIHYDROXYISOVALDEHYDRAT-RXN)
   enzyme: 2,3-dihydroxy-isovalerate dehydratase, encoded by Sopen12g022260, Sopen05g032060
4. L-glutamate + 3-methyl-2-oxobutanoate <=> L-valine + 2-oxoglutarate (EC 2.6.1.42; BRANCHED-CHAINAMINOTRANSFERVAL-RXN)
   no enzyme is linked to this step in the database
[L-isoleucine biosynthesis I (from threonine)]
5. L-threonine => (Z)-2-aminobutenoate + H2O (RXN-15122)
   enzyme: threonine deaminase, encoded by Sopen09g003470, Sopen10g033010, Sopen10g033220, Sopen10g035540
6. (Z)-2-aminobutenoate => 2-iminobutanoate (RXN-15121; spontaneous)
7. 2-iminobutanoate + H2O => 2-oxobutanoate + ammonium (EC 3.5.99.10; RXN-15123; spontaneous)
   follows step 5
8. H+ + pyruvate + 2-oxobutanoate => (S)-2-aceto-2-hydroxybutanoate + CO2 (EC 2.2.1.6; ACETOOHBUTSYN-RXN)
   no enzyme is linked to this step in the database
   follows step 5
9. H+ + (S)-2-aceto-2-hydroxybutanoate + NADPH => (R)-2,3-dihydroxy-3-methylpentanoate + NADP+ (EC 1.1.1.86; ACETOOHBUTREDUCTOISOM-RXN)
   no enzyme is linked to this step in the database
10. (R)-2,3-dihydroxy-3-methylpentanoate => (3S)-3-methyl-2-oxopentanoate + H2O (EC 4.2.1.9; DIHYDROXYMETVALDEHYDRAT-RXN)
   no enzyme is linked to this step in the database
11. L-glutamate + (3S)-3-methyl-2-oxopentanoate => L-isoleucine + 2-oxoglutarate (EC 2.6.1.42; BRANCHED-CHAINAMINOTRANSFERILEU-RXN)
   no enzyme is linked to this step in the database

Genes (13): Sopen07g030210, Sopen03g008440, Sopen11g004560, Sopen06g019960, Sopen12g009610, Sopen07g027240, Sopen12g006200, Sopen12g022260, Sopen05g032060, Sopen09g003470, Sopen10g033010, Sopen10g033220, Sopen10g035540

Identifier: ILE-VAL-PWY
Pathway class: Amino acid families
Sub-pathways: L-isoleucine biosynthesis I (from threonine); L-valine biosynthesis
Evidence in the reference record: computational
